Carbohydrate-active enzymes of one genome, by CAZy family (locus or protein name [GenBank protein]).
Glycoside Hydrolases (GH) in 35 proteins; GlycosylTransferases (GT) in 18 proteins; Polysaccharide Lyases (PL) in 2 proteins; Carbohydrate Esterases (CE) in 2 proteins; Carbohydrate-Binding Modules (CBM) in 8 proteins

GH1
  SDSE167_1708 [BAN94095.1]
  SDSE167_0945 [BAN93336.1]
  SDSE167_0636 (BglA) [BAN93028.1]
  SDSE167_1450 [BAN93838.1]
GH2
  SDSE167_1504 [BAN93892.1]
  SDSE167_1695 (fragment) [BAN94082.1]
  SDSE167_1696 (fragment) [BAN94083.1]
GH3
  SDSE167_1497 [BAN93885.1]
GH13
  SDSE167_0599 (AmyS) [BAN92991.1]
  SDSE167_0352 (AmyE) [BAN92751.1]
  SDSE167_1958 [BAN94333.1]
  SDSE167_2167 (DexS) [BAN94541.1]
  SDSE167_0245 [BAN92650.1]
  SDSE167_0351 (AmyE) (fragment) [BAN92750.1]
GH23
  SDSE167_1007 [BAN93398.1]
GH25
  SDSE167_0673 [BAN93065.1]
GH32
  SDSE167_1930 (ScrB) [BAN94305.1]
GH35
  SDSE167_0740 (BgA) [BAN93132.1]
GH38
  SDSE167_1712 [BAN94099.1]
GH73
  SDSE167_1886 [BAN94261.1]
  SDSE167_0880 (fragment) [BAN93271.1]
  SDSE167_0881 (fragment) [BAN93272.1]
  SDSE167_0882 (Mur1-2) [BAN93273.1]
GH77
  SDSE167_1421 (MalQ) [BAN93809.1]
GH84
  SDSE167_1709 (HyL) [BAN94096.1]
GH88
  SDSE167_0702 (fragment) [BAN93094.1]
  SDSE167_0703 (fragment) [BAN93095.1]
GH92
  SDSE167_1706 [BAN94093.1]
GH125
  SDSE167_1711 [BAN94098.1]
GH170
  SDSE167_1449 [BAN93837.1]
GHnc
  SDSE167_2268 [BAN94642.1]
GT2
  SDSE167_0815 (RgpbC) [BAN93206.1]
  SDSE167_0821 [BAN93212.1]
  SDSE167_0593 [BAN92985.1]
  SDSE167_0818 [BAN93209.1]
  SDSE167_0684 (fragment) [BAN93076.1]
GT4
  SDSE167_0600 [BAN92992.1]
  SDSE167_0814 (RgpaC) [BAN93205.1]
  SDSE167_0601 [BAN92993.1]
  SDSE167_0824 (fragment) [BAN93215.1]
  SDSE167_0825 (fragment) [BAN93216.1]
GT5
  SDSE167_0782 (GlgA) [BAN93173.1]
GT28
  SDSE167_1623 (MurG) [BAN94011.1]
GT35
  SDSE167_1420 (GlgP) [BAN93808.1]
GT51
  SDSE167_0137 [BAN92543.1]
  SDSE167_1772 (Pbp1A) [BAN94148.1]
  SDSE167_2135 (Pbp2) [BAN94510.1]
GT119
  SDSE167_0678 (FtsW) [BAN93070.1]
  SDSE167_0758 (FtsW) (fragment) [BAN93149.1]
PL12
  SDSE167_0698 [BAN93090.1]
CE4
  SDSE167_1517 [BAN93905.1]
CE9
  SDSE167_1810 (NagA) [BAN94186.1]
CBM34+GH13
  SDSE167_1432 (AmyB) [BAN93820.1]
CBM41+CBM41+CBM48+GH13
  SDSE167_0246 [BAN92651.1]
CBM41+CBM48+GH13
  SDSE167_0778 (PulA) [BAN93169.1]
CBM48+GH13
  SDSE167_0779 (GlgB) [BAN93170.1]
CBM50
  SDSE167_0549 [BAN92941.1]
CBM70+PL8
  SDSE167_0713 (HylB) [BAN93105.1]

This is Streptococcus dysgalactiae subsp. equisimilis 167.